A KEGG organism pathway
Organism: Granulicella sp. WH15 (Prokaryotes > Bacteria > Acidobacteriota > Granulicella)
Genes are placed on KEGG's reference pathway by orthology. The organism may not use every step.

Reactions:
* Benzaldehyde => Benzoate. Benzaldehyde + NAD+ + H2O <=> Benzoate + NADH + H+ (R01419, EC 1.2.1.28). Catalysed by benzaldehyde dehydrogenase (NAD): FTO74_10020.
* 3-Hydroxybenzaldehyde => 3-Hydroxybenzoate. 3-Hydroxybenzaldehyde + NAD+ + H2O <=> 3-Hydroxybenzoate + NADH + H+ (R07667, EC 1.2.1.28). Catalysed by benzaldehyde dehydrogenase (NAD): FTO74_10020.
* 4-Hydroxybenzaldehyde => 4-Hydroxybenzoate. 4-Hydroxybenzaldehyde + NAD+ + H2O <=> 4-Hydroxybenzoate + NADH + H+ (R01293, EC 1.2.1.28). Catalysed by benzaldehyde dehydrogenase (NAD): FTO74_10020.
* 3-Chloro-2-methyldienelactone => 3-Chloro-2-methylmaleylacetate. 3-Chloro-2-methyldienelactone + H2O <=> 3-Chloro-2-methylmaleylacetate (R09220, EC 3.1.1.45). Catalysed by carboxymethylenebutenolidase: FTO74_11565, FTO74_12780.
* 2-Chloro-5-methyl-cis-dienelactone => 2-Chloro-5-methylmaleylacetate. 2-Chloro-5-methyl-cis-dienelactone + H2O <=> 2-Chloro-5-methylmaleylacetate (R09222, EC 3.1.1.45). Catalysed by carboxymethylenebutenolidase: FTO74_11565, FTO74_12780.

The pathway described above: Toluene degradation - Granulicella sp. WH15
KEGG pathway grw00623
Class: Metabolism > Xenobiotics biodegradation and metabolism
